Protoheme biosynthesis in Thalassotalea piscium

Class: Porphyrin-containing compound metabolism. Proteins placed by automatic annotation (unreviewed entries).

Sub-pathway: protoheme from protoporphyrin-IX
Step 1 of 1: protoporphyrin ferrochelatase (EC 4.98.1.1); coproporphyrin ferrochelatase (EC 4.99.1.9). Genes: hemH (HNQ55_000217, A0A7X0NE30)
  heme b + 2 H(+) = protoporphyrin IX + Fe(2+) [RHEA:22584]
  Fe-coproporphyrin III + 2 H(+) = coproporphyrin III + Fe(2+) [RHEA:49572]

Not placed at a step:
Other members. Genes: HNQ55_001079 (A0A7X0TT02)
